# Oxidative phosphorylation - Klebsiella quasivariicola
KEGG pathway kqv00190
Organism: Klebsiella quasivariicola (Prokaryotes > Bacteria > Enterobacteria > Klebsiella)
Derived from the reference map by orthology, which does not show that the pathway is active here.
Only part of this genome's gene assignments is listed here.
Class: Metabolism > Energy metabolism

Reactions
- Succinate + Quinone => Fumarate + Hydroquinone. Quinone + Succinate <=> Hydroquinone + Fumarate (R02164, EC 1.3.5.1). Catalysed by succinate dehydrogenase flavoprotein subunit: B8P98_19990; succinate dehydrogenase iron-sulfur subunit: sdhB (B8P98_19985); succinate dehydrogenase cytochrome b subunit: sdhC (B8P98_20000); succinate dehydrogenase membrane anchor subunit: sdhD (B8P98_19995); succinate dehydrogenase flavoprotein subunit: B8P98_25415; succinate dehydrogenase iron-sulfur subunit: B8P98_25420; succinate dehydrogenase subunit C: B8P98_25425; succinate dehydrogenase subunit D: B8P98_25430.
- Ubiquinone + NADH + H+ => Ubiquinol + NAD+. Ubiquinone + NADH + H+ + 4 H+ <=> Ubiquinol + NAD+ + 4 H+ (R11945, EC 7.1.1.2). Catalysed by NADH-quinone oxidoreductase subunit G: B8P98_08415; NADH-quinone oxidoreductase subunit H: B8P98_08420; NADH-quinone oxidoreductase subunit N: B8P98_08450.

Other genes on the map
- B8P98_16600: cytochrome ubiquinol oxidase subunit I [K00425; EC 7.1.1.7]
- cydB (B8P98_12835): cytochrome bd ubiquinol oxidase subunit II [K00426; EC 7.1.1.7]
- cydB (B8P98_16595): cytochrome bd ubiquinol oxidase subunit II [K00426; EC 7.1.1.7]
- cydB (B8P98_19955): cytochrome bd ubiquinol oxidase subunit II [K00426; EC 7.1.1.7]
- ppk1 (B8P98_07305): polyphosphate kinase [K00937; EC 2.7.4.1]
- B8P98_27690: ATP synthase subunit B [K02109]
- B8P98_27685: ATP synthase subunit C [K02110]
- atpA (B8P98_27700): F-type H+/Na+-transporting ATPase subunit alpha [K02111; EC 7.1.2.2, 7.2.2.1]
- atpD (B8P98_27710): F-type H+/Na+-transporting ATPase subunit beta [K02112; EC 7.1.2.2, 7.2.2.1]
- atpC (B8P98_27715): F-type H+-transporting ATPase subunit epsilon [K02114]
- B8P98_21615: protoheme IX farnesyltransferase [K02257; EC 2.5.1.141]
- B8P98_21605: cytochrome o ubiquinol oxidase subunit III [K02299]
- ppk2 (B8P98_13200): polyphosphate kinase [K22468; EC 2.7.4.34]

Modules complete in this genome
- Fumarate reductase, prokaryotes (M00150)
- NADH:quinone oxidoreductase, prokaryotes (M00144)
- Succinate dehydrogenase, prokaryotes (M00149)
- F-type ATPase, prokaryotes and chloroplasts (M00157)
